Protein export - Erythrobacter sp. THAF29
KEGG pathway erf03060
Organism: Erythrobacter sp. THAF29 (Prokaryotes > Bacteria > Alphaproteobacteria > Erythrobacter)
Projected from a reference pathway through KEGG orthologs, so not all of it need apply to this organism.
Class: Genetic Information Processing > Folding, sorting and degradation

Genes
- FIU90_11965: preprotein translocase subunit SecY [K03076]
- FIU90_04415: preprotein translocase subunit SecE [K03073]
- secG (FIU90_10475): Protein-export membrane protein SecG [K03075]
- FIU90_07505: preprotein translocase subunit SecD [K03072]
- FIU90_07510: preprotein translocase subunit SecF [K03074]
- FIU90_07500: preprotein translocase subunit YajC [K03210]
- yidC (FIU90_00080): Membrane protein insertase YidC [K03217]
- FIU90_09030: preprotein translocase subunit SecA [K03070; EC 7.4.2.8]
- secB (FIU90_15540): Protein-export protein SecB [K03071]
- ffh (FIU90_11425): Signal recognition particle protein [K03106; EC 3.6.5.4]
- ffs (FIU90_07610): Bacterial small signal recognition particle RNA [K01983]
- ftsY (FIU90_07950): Signal recognition particle receptor FtsY [K03110]
- tatA (FIU90_05715): Sec-independent protein translocase protein TatA [K03116]
- tatB (FIU90_05720): Sec-independent protein translocase protein TatB [K03117]
- tatC (FIU90_05725): Sec-independent protein translocase protein TatC [K03118]
- lepB1 (FIU90_06825): Signal peptidase I [K03100; EC 3.4.21.89]
- lepB2 (FIU90_08790): Signal peptidase I [K03100; EC 3.4.21.89]
- lspA (FIU90_01835): Lipoprotein signal peptidase [K03101; EC 3.4.23.36]
